Glutamate metabolism in Bacteroides xylanisolvens ERR2230096
Subsystem of AGORA2 Bacteroides xylanisolvens ERR2230096, a genome-scale metabolic model of Bacteroides xylanisolvens ERR2230096, version 2.01. It holds 7 reactions and 12 genes.

1. glutamate racemase, EC 5.1.1.3
   D-Glutamate <-> L-glutamate  (cytosol)
   Genes: ERR2230096.contigs.RAST.CDS.2448

2. Glutamine Synthetase, EC 6.3.1.2
   ATP + L-glutamate + Ammonium -> ADP + L-glutamine + H+ + phosphate  (cytosol)
   Genes: (ERR2230096.contigs.RAST.CDS.4467 or ERR2230096.contigs.RAST.CDS.960) or ERR2230096.contigs.RAST.CDS.460

3. glutaminase, EC 1.4.1.13, 1.4.7.1, 3.5.1.2, 3.5.1.38, 4.3.3.6, 6.3.4.2, 6.3.5.2, 6.3.5.4, 6.3.5.5
   L-glutamine + H2O -> L-glutamate + Ammonium  (cytosol)
   Genes: (ERR2230096.contigs.RAST.CDS.19 or ERR2230096.contigs.RAST.CDS.109) or ERR2230096.contigs.RAST.CDS.905

4. Glutamate Decarboxylase, EC 4.1.1.15
   L-glutamate + H+ -> 4-Aminobutanoate + CO2  (cytosol)
   Genes: ERR2230096.contigs.RAST.CDS.18

5. glutamate dehydrogenase (NAD), EC 1.4.1.4
   L-glutamate + H2O + NAD+ -> 2-Oxoglutarate + H+ + NADH + Ammonium  (cytosol)
   Genes: ERR2230096.contigs.RAST.CDS.3037 or ERR2230096.contigs.RAST.CDS.3048

6. glutamate dehydrogenase (NADP), EC 1.4.1.4
   L-glutamate + H2O + NADP+ <-> 2-Oxoglutarate + H+ + NADPH + Ammonium  (cytosol)
   Genes: ERR2230096.contigs.RAST.CDS.3037

7. L-Glutamate:NADP+ oxidoreductase (transaminating), EC 1.4.1.13
   2 L-glutamate + NADP+ <-> 2-Oxoglutarate + L-glutamine + H+ + NADPH  (cytosol)
   Genes: ERR2230096.contigs.RAST.CDS.4457 and ERR2230096.contigs.RAST.CDS.4458